Organism: Rattus norvegicus (translated from human by orthology)

Regulation collected from pathway and interaction resources:
1. A0A0G2JSI8 regulates transcription of [this gene product] [HTRIdb; PMID 20610535]
2. Binding partners, no direction known: A6IP03 [BioGRID, DIP, HINT, IntAct, Lit-BM-17; PMID 11500380, 16432215, 21062891, 27720643, 29360106, 29361316, 30315277, 32494006, 33243851, 33509932, 34822310, 35271311, 38484052, 38658629, 38778104, 12234937, 22365833]

Target: Sf3b6
Identifier: A0A8I6AFT8